D-alanine biosynthesis in Spirosoma endophyticum

Class: Amino-acid biosynthesis. Proteins placed by automatic annotation (unreviewed entries).

Sub-pathway: D-alanine from L-alanine
Step 1 of 1: alanine racemase (EC 5.1.1.1). Genes: SAMN05216167_12458 (A0A1I2F693)
  L-alanine = D-alanine [RHEA:20249]
